Organism: Flavobacterium fluvii. Proteins placed by automatic annotation (unreviewed entries).

Other members. Genes: SAMN05443549_101571 (A0A1M5F0Z4)

Pathway: UDP-alpha-D-xylose biosynthesis (nucleotide-sugar biosynthesis) in Flavobacterium fluvii.
